L-proline degradation into L-glutamate in Enterovibrio norvegicus FF-454

Class: Amino-acid degradation. Proteins placed by automatic annotation (unreviewed entries).

Sub-pathway: L-glutamate from L-proline
Step 2 of 2: L-glutamate gamma-semialdehyde dehydrogenase (EC 1.2.1.88); proline dehydrogenase (EC 1.5.5.2). Genes: A1OK_09110 (A0A1E5C7S4)
  L-glutamate 5-semialdehyde + NAD(+) + H2O = L-glutamate + NADH + 2 H(+) [RHEA:30235]
  L-proline + a quinone = (S)-1-pyrroline-5-carboxylate + a quinol + H(+) [RHEA:23784]
